Coenzyme A biosynthesis in Cycloclasticus zancles 78-ME

Class: Cofactor biosynthesis. Proteins placed by automatic annotation (unreviewed entries).

Sub-pathway: CoA from (R)-pantothenate
Step 1 of 5: pantothenate kinase (EC 2.7.1.33). Genes: coaX (CYCME_2347, S5TIE1)
  (R)-pantothenate + ATP = (R)-4'-phosphopantothenate + ADP + H(+) [RHEA:16373]
Step 3 of 5: phosphopantothenoylcysteine decarboxylase (EC 4.1.1.36); phosphopantothenate--cysteine ligase (CTP) (EC 6.3.2.5). Genes: coaBC (CYCME_0527, S5TV17)
  N-[(R)-4-phosphopantothenoyl]-L-cysteine + H(+) = (R)-4'-phosphopantetheine + CO2 [RHEA:16793]
  (R)-4'-phosphopantothenate + L-cysteine + CTP = N-[(R)-4-phosphopantothenoyl]-L-cysteine + CMP + diphosphate + H(+) [RHEA:19397]
Step 4 of 5: pantetheine-phosphate adenylyltransferase (EC 2.7.7.3). Genes: coaD (CYCME_0650, S5T591)
  (R)-4'-phosphopantetheine + ATP + H(+) = 3'-dephospho-CoA + diphosphate [RHEA:19801]
Step 5 of 5: dephospho-CoA kinase (EC 2.7.1.24). Genes: coaE (CYCME_2268, S5TZC9)
  3'-dephospho-CoA + ATP = ADP + CoA + H(+) [RHEA:18245]
